Clusters of the STRING functional association network
Organism: Diploscapter pachys

Mixed, incl. Prp19 complex, and Cyclophilin-type peptidyl-prolyl cis-trans isomerase, conserved site: WR25_13367 (Uncharacterized protein); WR25_07615 (Uncharacterized protein); WR25_07920 (Uncharacterized protein); WR25_08869 (WD_REPEATS_REGION domain-containing protein); WR25_08024 (Uncharacterized protein); WR25_10580 (Uncharacterized protein); WR25_18194 (Uncharacterized protein); WR25_00147 (Cwf21 domain-containing protein); WR25_23405 (Uncharacterized protein); WR25_03874 (MI domain-containing protein); WR25_17341 (Uncharacterized protein); WR25_11570 (Uncharacterized protein); WR25_12319 (Peptidyl-prolyl cis-trans isomerase); WR25_13510 (RRM domain-containing protein); WR25_23348 (Uncharacterized protein); WR25_15135 (Uncharacterized protein); WR25_05380 (WD_REPEATS_REGION domain-containing protein); WR25_21092 (MI domain-containing protein); WR25_00940 (Uncharacterized protein); WR25_02904 (Slu7 domain-containing protein); WR25_01580 (PPIase cyclophilin-type domain-containing protein); WR25_00399 (Uncharacterized protein); WR25_24176 (Uncharacterized protein); WR25_16599 (Uncharacterized protein); WR25_21805 (Uncharacterized protein); WR25_23961 (Tyrosine-protein kinase); WR25_08686 (Uncharacterized protein); WR25_16564 (Uncharacterized protein); WR25_08493 (Uncharacterized protein); WR25_09875 (WD_REPEATS_REGION domain-containing protein); WR25_25083 (Uncharacterized protein); WR25_10679 (Uncharacterized protein); WR25_13180 (Uncharacterized protein); WR25_12863 (Uncharacterized protein); WR25_17302 (Uncharacterized protein); WR25_22766 (Uncharacterized protein); WR25_12656 (Uncharacterized protein); WR25_09203 (Uncharacterized protein); WR25_20124 (Uncharacterized protein); WR25_06105 (Uncharacterized protein); WR25_22125 (Peptidyl-prolyl cis-trans isomerase E)
Mixed, incl. Prp19 complex, and G10 protein: WR25_13367 (Uncharacterized protein); WR25_07615 (Uncharacterized protein); WR25_07920 (Uncharacterized protein); WR25_08869 (WD_REPEATS_REGION domain-containing protein); WR25_08024 (Uncharacterized protein); WR25_10580 (Uncharacterized protein); WR25_18194 (Uncharacterized protein); WR25_00147 (Cwf21 domain-containing protein); WR25_23405 (Uncharacterized protein); WR25_03874 (MI domain-containing protein); WR25_17341 (Uncharacterized protein); WR25_11570 (Uncharacterized protein); WR25_12319 (Peptidyl-prolyl cis-trans isomerase); WR25_23348 (Uncharacterized protein); WR25_15135 (Uncharacterized protein); WR25_05380 (WD_REPEATS_REGION domain-containing protein); WR25_02904 (Slu7 domain-containing protein); WR25_24176 (Uncharacterized protein); WR25_16599 (Uncharacterized protein); WR25_21805 (Uncharacterized protein); WR25_08686 (Uncharacterized protein); WR25_08493 (Uncharacterized protein); WR25_25083 (Uncharacterized protein); WR25_10679 (Uncharacterized protein); WR25_13180 (Uncharacterized protein); WR25_12863 (Uncharacterized protein); WR25_17302 (Uncharacterized protein); WR25_22766 (Uncharacterized protein); WR25_12656 (Uncharacterized protein); WR25_09203 (Uncharacterized protein); WR25_20124 (Uncharacterized protein); WR25_06105 (Uncharacterized protein); WR25_22125 (Peptidyl-prolyl cis-trans isomerase E)
Mixed, incl. Prp19 complex, and G10 protein: WR25_07615 (Uncharacterized protein); WR25_07920 (Uncharacterized protein); WR25_10580 (Uncharacterized protein); WR25_18194 (Uncharacterized protein); WR25_00147 (Cwf21 domain-containing protein); WR25_23405 (Uncharacterized protein); WR25_03874 (MI domain-containing protein); WR25_17341 (Uncharacterized protein); WR25_11570 (Uncharacterized protein); WR25_12319 (Peptidyl-prolyl cis-trans isomerase); WR25_15135 (Uncharacterized protein); WR25_05380 (WD_REPEATS_REGION domain-containing protein); WR25_02904 (Slu7 domain-containing protein); WR25_16599 (Uncharacterized protein); WR25_08686 (Uncharacterized protein); WR25_08493 (Uncharacterized protein); WR25_25083 (Uncharacterized protein); WR25_10679 (Uncharacterized protein); WR25_13180 (Uncharacterized protein); WR25_12863 (Uncharacterized protein); WR25_09203 (Uncharacterized protein); WR25_20124 (Uncharacterized protein); WR25_22125 (Peptidyl-prolyl cis-trans isomerase E)
Prp19 complex, and G10 protein: WR25_07615 (Uncharacterized protein); WR25_10580 (Uncharacterized protein); WR25_18194 (Uncharacterized protein); WR25_23405 (Uncharacterized protein); WR25_17341 (Uncharacterized protein); WR25_11570 (Uncharacterized protein); WR25_12319 (Peptidyl-prolyl cis-trans isomerase); WR25_15135 (Uncharacterized protein); WR25_05380 (WD_REPEATS_REGION domain-containing protein); WR25_08686 (Uncharacterized protein); WR25_25083 (Uncharacterized protein); WR25_10679 (Uncharacterized protein); WR25_12863 (Uncharacterized protein); WR25_20124 (Uncharacterized protein); WR25_22125 (Peptidyl-prolyl cis-trans isomerase E)
Prp19 complex: WR25_18194 (Uncharacterized protein); WR25_17341 (Uncharacterized protein); WR25_11570 (Uncharacterized protein); WR25_05380 (WD_REPEATS_REGION domain-containing protein); WR25_08686 (Uncharacterized protein)
U2-type catalytic step 2 spliceosome, and G10 protein: WR25_15135 (Uncharacterized protein); WR25_25083 (Uncharacterized protein); WR25_10679 (Uncharacterized protein); WR25_12863 (Uncharacterized protein); WR25_20124 (Uncharacterized protein)
Mixed, incl. Splicing factor Yju2, and Initiation factor eIF-4 gamma, MA3: WR25_07920 (Uncharacterized protein); WR25_00147 (Cwf21 domain-containing protein); WR25_03874 (MI domain-containing protein); WR25_13180 (Uncharacterized protein); WR25_09203 (Uncharacterized protein)
Mixed, incl. G10 protein, and SKIP/SNW domain: WR25_13367 (Uncharacterized protein); WR25_24176 (Uncharacterized protein); WR25_17302 (Uncharacterized protein); WR25_22766 (Uncharacterized protein); WR25_12656 (Uncharacterized protein); WR25_06105 (Uncharacterized protein)
Mixed, incl. Triosephosphate isomerase, active site, and Initiation factor eIF-4 gamma, MA3: WR25_21092 (MI domain-containing protein); WR25_01580 (PPIase cyclophilin-type domain-containing protein); WR25_00399 (Uncharacterized protein); WR25_23961 (Tyrosine-protein kinase); WR25_09875 (WD_REPEATS_REGION domain-containing protein)
Mixed, incl. Second spliceosomal transesterification activity, and Splicing factor Yju2: WR25_04976 (Uncharacterized protein); WR25_13090 (Slu7 domain-containing protein); WR25_01448 (Uncharacterized protein); WR25_20386 (SFM domain-containing protein); WR25_08221 (Uncharacterized protein); WR25_03695 (Cwf21 domain-containing protein)
Mixed, incl. PPIL4-like, cyclophilin domain, and Cyclophilin-type peptidyl-prolyl cis-trans isomerase, cyclophilin A-like: WR25_26297 (Uncharacterized protein); WR25_18714 (WD_REPEATS_REGION domain-containing protein); WR25_14639 (Uncharacterized protein); WR25_05424 (Uncharacterized protein); WR25_22128 (Peptidyl-prolyl cis-trans isomerase)
Mixed, incl. Prespliceosome, and PTW/PP1 phosphatase complex: WR25_15704 (Uncharacterized protein); WR25_04149 (Uncharacterized protein); WR25_02276 (Uncharacterized protein); WR25_00801 (Uncharacterized protein); WR25_20334 (PWI domain-containing protein); WR25_14516 (Uncharacterized protein); WR25_12540 (Uncharacterized protein); WR25_14178 (Uncharacterized protein); WR25_10170 (Uncharacterized protein); WR25_06350 (CPSF_A domain-containing protein); WR25_03638 (Uncharacterized protein); WR25_20722 (Uncharacterized protein); WR25_02781 (Uncharacterized protein); WR25_01404 (Uncharacterized protein); WR25_06126 (Uncharacterized protein); WR25_26502 (Uncharacterized protein); WR25_21908 (Uncharacterized protein); WR25_06106 (Uncharacterized protein); WR25_22126 (Uncharacterized protein)
Mixed, incl. pre-mRNA branch point binding, and Pre-mRNA-processing factor Prp40: WR25_15704 (Uncharacterized protein); WR25_04149 (Uncharacterized protein); WR25_02276 (Uncharacterized protein); WR25_20334 (PWI domain-containing protein); WR25_14516 (Uncharacterized protein); WR25_06350 (CPSF_A domain-containing protein); WR25_20722 (Uncharacterized protein); WR25_02781 (Uncharacterized protein); WR25_06126 (Uncharacterized protein); WR25_26502 (Uncharacterized protein); WR25_21908 (Uncharacterized protein); WR25_06106 (Uncharacterized protein); WR25_22126 (Uncharacterized protein)
Mixed, incl. pre-mRNA branch point binding, and Pre-mRNA-processing factor Prp40: WR25_15704 (Uncharacterized protein); WR25_20334 (PWI domain-containing protein); WR25_14516 (Uncharacterized protein); WR25_06350 (CPSF_A domain-containing protein); WR25_06126 (Uncharacterized protein); WR25_21908 (Uncharacterized protein); WR25_22126 (Uncharacterized protein)
Mixed, incl. Pre-mRNA-processing factor Prp40, and tRNA selenocysteine 1-associated protein 1: WR25_04149 (Uncharacterized protein); WR25_02276 (Uncharacterized protein); WR25_20722 (Uncharacterized protein); WR25_02781 (Uncharacterized protein); WR25_26502 (Uncharacterized protein)
Mixed, incl. Spp2/MOS2, G-patch domain, and DEx/H-box helicases activate type I IFN and inflammatory cytokines production: WR25_16735 (Tudor domain-containing protein); WR25_00607 (Uncharacterized protein); WR25_01583 (G-patch domain-containing protein); WR25_07073 (Uncharacterized protein); WR25_12860 (Uncharacterized protein)
Mixed, incl. Spliceosomal complex disassembly, and XAP5 protein: WR25_19055 (Uncharacterized protein); WR25_26435 (Uncharacterized protein); WR25_10415 (Uncharacterized protein); WR25_16159 (Sde2_N_Ubi domain-containing protein); WR25_06653 (DUF2040 domain-containing protein); WR25_00818 (Sde2_N_Ubi domain-containing protein); WR25_21939 (Uncharacterized protein); WR25_12476 (Uncharacterized protein); WR25_00018 (Uncharacterized protein); WR25_06987 (Uncharacterized protein); WR25_11591 (Uncharacterized protein); WR25_00897 (Uncharacterized protein); WR25_26837 (Uncharacterized protein); WR25_01320 (HA2 domain-containing protein); WR25_01321 (Uncharacterized protein); WR25_07760 (DUF2040 domain-containing protein); WR25_21857 (Uncharacterized protein); WR25_04173 (Uncharacterized protein); WR25_15084 (Nkap_C domain-containing protein); WR25_09430 (Nkap_C domain-containing protein); WR25_27172 (Uncharacterized protein); WR25_06108 (Peptidyl-prolyl cis-trans isomerase)
Mixed, incl. Spliceosomal complex disassembly, and XAP5 protein: WR25_16159 (Sde2_N_Ubi domain-containing protein); WR25_00818 (Sde2_N_Ubi domain-containing protein); WR25_21939 (Uncharacterized protein); WR25_12476 (Uncharacterized protein); WR25_00018 (Uncharacterized protein); WR25_06987 (Uncharacterized protein); WR25_11591 (Uncharacterized protein); WR25_00897 (Uncharacterized protein); WR25_26837 (Uncharacterized protein); WR25_01320 (HA2 domain-containing protein); WR25_01321 (Uncharacterized protein); WR25_07760 (DUF2040 domain-containing protein); WR25_21857 (Uncharacterized protein); WR25_04173 (Uncharacterized protein); WR25_15084 (Nkap_C domain-containing protein); WR25_09430 (Nkap_C domain-containing protein); WR25_06108 (Peptidyl-prolyl cis-trans isomerase)
Mixed, incl. Spliceosomal complex disassembly, and Protein FAM32A: WR25_16159 (Sde2_N_Ubi domain-containing protein); WR25_00818 (Sde2_N_Ubi domain-containing protein); WR25_06987 (Uncharacterized protein); WR25_11591 (Uncharacterized protein); WR25_00897 (Uncharacterized protein); WR25_26837 (Uncharacterized protein); WR25_01320 (HA2 domain-containing protein); WR25_01321 (Uncharacterized protein); WR25_21857 (Uncharacterized protein); WR25_04173 (Uncharacterized protein); WR25_15084 (Nkap_C domain-containing protein); WR25_09430 (Nkap_C domain-containing protein)
Spliceosomal complex disassembly, and Protein FAM32A: WR25_16159 (Sde2_N_Ubi domain-containing protein); WR25_26837 (Uncharacterized protein); WR25_01320 (HA2 domain-containing protein); WR25_01321 (Uncharacterized protein); WR25_15084 (Nkap_C domain-containing protein)
Mixed, incl. XAP5 protein, and Protein FAM32A: WR25_00818 (Sde2_N_Ubi domain-containing protein); WR25_11591 (Uncharacterized protein); WR25_00897 (Uncharacterized protein); WR25_21857 (Uncharacterized protein); WR25_04173 (Uncharacterized protein); WR25_09430 (Nkap_C domain-containing protein)
Septate junction, and EGFR downregulation: WR25_05208 (Uncharacterized protein); WR25_00972 (Uncharacterized protein); WR25_00973 (Uncharacterized protein); WR25_05397 (Uncharacterized protein); WR25_17960 (ZP domain-containing protein)
USP39, and Copper-dependent monooxygenases, DOMON domain: WR25_04213 (SNRNP27 domain-containing protein); WR25_04212 (DFDF domain-containing protein); WR25_11596 (Uncharacterized protein); WR25_25477 (Uncharacterized protein); WR25_20443 (Uncharacterized protein); WR25_18621 (Uncharacterized protein)
Mixed, incl. SWAP/Surp, and Splicing factor 45: WR25_04166 (Uncharacterized protein); WR25_20691 (Uncharacterized protein); WR25_18806 (Uncharacterized protein); WR25_16033 (Uncharacterized protein); WR25_12523 (Uncharacterized protein); WR25_04632 (Uncharacterized protein); WR25_23442 (Uncharacterized protein); WR25_19983 (Uncharacterized protein); WR25_09550 (Calponin-homology (CH) domain-containing protein); WR25_23018 (Uncharacterized protein); WR25_11402 (Uncharacterized protein); WR25_03350 (Uncharacterized protein); WR25_21862 (Uncharacterized protein); WR25_20114 (Uncharacterized protein)
Mixed, incl. Splicing factor 45, and Calcium homeostasis endoplasmic reticulum protein: WR25_18806 (Uncharacterized protein); WR25_16033 (Uncharacterized protein); WR25_12523 (Uncharacterized protein); WR25_04632 (Uncharacterized protein); WR25_23442 (Uncharacterized protein); WR25_11402 (Uncharacterized protein); WR25_21862 (Uncharacterized protein); WR25_20114 (Uncharacterized protein)
Protein of unknown function (DUF1604), and Domain of unknown function DUF5614: WR25_15760 (WD_REPEATS_REGION domain-containing protein); WR25_24627 (WD_REPEATS_REGION domain-containing protein); WR25_23924 (G-patch domain-containing protein); WR25_02584 (G-patch domain-containing protein); WR25_08707 (Uncharacterized protein)
RNA recognition motif, and Zinc finger, RanBP2-type superfamily: WR25_03928 (Uncharacterized protein); WR25_01743 (Uncharacterized protein); WR25_13551 (RRM domain-containing protein); WR25_17395 (RRM domain-containing protein); WR25_04371 (RRM domain-containing protein); WR25_07532 (Protein kinase domain-containing protein); WR25_08577 (Uncharacterized protein); WR25_08578 (RRM domain-containing protein); WR25_12736 (Uncharacterized protein); WR25_19691 (Uncharacterized protein); WR25_17428 (Uncharacterized protein); WR25_10498 (RRM domain-containing protein); WR25_04248 (Uncharacterized protein); WR25_09773 (CSP domain-containing protein); WR25_09042 (Uncharacterized protein); WR25_20925 (Uncharacterized protein); WR25_07327 (Uncharacterized protein); WR25_17020 (RRM domain-containing protein); WR25_18833 (RRM domain-containing protein); WR25_09912 (Uncharacterized protein); WR25_15335 (RRM domain-containing protein); WR25_19459 (KH domain-containing protein); WR25_14698 (Uncharacterized protein); WR25_07969 (Uncharacterized protein); WR25_16951 (Uncharacterized protein); WR25_25964 (RRM domain-containing protein); WR25_13993 (RRM domain-containing protein); WR25_14791 (RRM domain-containing protein); WR25_14792 (Uncharacterized protein); WR25_16453 (Uncharacterized protein); WR25_22998 (Uncharacterized protein); WR25_24740 (B30.2/SPRY domain-containing protein); WR25_11860 (Uncharacterized protein); WR25_23583 (Uncharacterized protein); WR25_15976 (Uncharacterized protein); WR25_11072 (Protein kinase domain-containing protein); WR25_03094 (RRM domain-containing protein); WR25_03093 (RRM domain-containing protein); WR25_17309 (Uncharacterized protein); WR25_10018 (RRM domain-containing protein); WR25_02596 (Uncharacterized protein); WR25_19819 (Uncharacterized protein); WR25_06116 (Uncharacterized protein); WR25_06117 (RRM domain-containing protein); WR25_08258 (RRM domain-containing protein); WR25_15860 (CSP domain-containing protein); WR25_14219 (Uncharacterized protein); WR25_08663 (Uncharacterized protein); WR25_06033 (RanBP2-type domain-containing protein); WR25_06034 (RRM domain-containing protein); WR25_21231 (Uncharacterized protein); WR25_15245 (Uncharacterized protein); WR25_19928 (Uncharacterized protein); WR25_06104 (Uncharacterized protein); WR25_22124 (Uncharacterized protein); WR25_15986 (Uncharacterized protein)
RNA recognition motif, and Protein of unknown function DUF4602: WR25_03928 (Uncharacterized protein); WR25_01743 (Uncharacterized protein); WR25_13551 (RRM domain-containing protein); WR25_17395 (RRM domain-containing protein); WR25_04371 (RRM domain-containing protein); WR25_07532 (Protein kinase domain-containing protein); WR25_08577 (Uncharacterized protein); WR25_08578 (RRM domain-containing protein); WR25_12736 (Uncharacterized protein); WR25_19691 (Uncharacterized protein); WR25_17428 (Uncharacterized protein); WR25_10498 (RRM domain-containing protein); WR25_04248 (Uncharacterized protein); WR25_09773 (CSP domain-containing protein); WR25_09042 (Uncharacterized protein); WR25_20925 (Uncharacterized protein); WR25_07327 (Uncharacterized protein); WR25_17020 (RRM domain-containing protein); WR25_18833 (RRM domain-containing protein); WR25_15335 (RRM domain-containing protein); WR25_19459 (KH domain-containing protein); WR25_14698 (Uncharacterized protein); WR25_07969 (Uncharacterized protein); WR25_16951 (Uncharacterized protein); WR25_25964 (RRM domain-containing protein); WR25_13993 (RRM domain-containing protein); WR25_14791 (RRM domain-containing protein); WR25_14792 (Uncharacterized protein); WR25_16453 (Uncharacterized protein); WR25_22998 (Uncharacterized protein); WR25_24740 (B30.2/SPRY domain-containing protein); WR25_11860 (Uncharacterized protein); WR25_15976 (Uncharacterized protein); WR25_11072 (Protein kinase domain-containing protein); WR25_03094 (RRM domain-containing protein); WR25_03093 (RRM domain-containing protein); WR25_17309 (Uncharacterized protein); WR25_02596 (Uncharacterized protein); WR25_19819 (Uncharacterized protein); WR25_06116 (Uncharacterized protein); WR25_06117 (RRM domain-containing protein); WR25_14219 (Uncharacterized protein); WR25_08663 (Uncharacterized protein); WR25_06033 (RanBP2-type domain-containing protein); WR25_06034 (RRM domain-containing protein); WR25_21231 (Uncharacterized protein); WR25_15245 (Uncharacterized protein); WR25_19928 (Uncharacterized protein); WR25_06104 (Uncharacterized protein); WR25_22124 (Uncharacterized protein); WR25_15986 (Uncharacterized protein)
Mostly uncharacterized, incl. Zinc finger, RanBP2-type superfamily, and HnRNP-L/PTB: WR25_03928 (Uncharacterized protein); WR25_01743 (Uncharacterized protein); WR25_08577 (Uncharacterized protein); WR25_17428 (Uncharacterized protein); WR25_10498 (RRM domain-containing protein); WR25_04248 (Uncharacterized protein); WR25_09042 (Uncharacterized protein); WR25_20925 (Uncharacterized protein); WR25_18833 (RRM domain-containing protein); WR25_14698 (Uncharacterized protein); WR25_07969 (Uncharacterized protein); WR25_13993 (RRM domain-containing protein); WR25_14792 (Uncharacterized protein); WR25_22998 (Uncharacterized protein); WR25_24740 (B30.2/SPRY domain-containing protein); WR25_03094 (RRM domain-containing protein); WR25_03093 (RRM domain-containing protein); WR25_17309 (Uncharacterized protein); WR25_19819 (Uncharacterized protein); WR25_08663 (Uncharacterized protein); WR25_06033 (RanBP2-type domain-containing protein); WR25_06034 (RRM domain-containing protein); WR25_21231 (Uncharacterized protein); WR25_15245 (Uncharacterized protein); WR25_19928 (Uncharacterized protein); WR25_15986 (Uncharacterized protein)
Mostly uncharacterized, incl. TAF15/EWS/TLS family, and Positive regulation of mRNA splicing, via spliceosome: WR25_03928 (Uncharacterized protein); WR25_01743 (Uncharacterized protein); WR25_17428 (Uncharacterized protein); WR25_10498 (RRM domain-containing protein); WR25_04248 (Uncharacterized protein); WR25_09042 (Uncharacterized protein); WR25_07969 (Uncharacterized protein); WR25_13993 (RRM domain-containing protein); WR25_14792 (Uncharacterized protein); WR25_22998 (Uncharacterized protein); WR25_24740 (B30.2/SPRY domain-containing protein); WR25_03094 (RRM domain-containing protein); WR25_03093 (RRM domain-containing protein); WR25_17309 (Uncharacterized protein); WR25_19819 (Uncharacterized protein); WR25_08663 (Uncharacterized protein); WR25_06033 (RanBP2-type domain-containing protein); WR25_06034 (RRM domain-containing protein); WR25_15245 (Uncharacterized protein); WR25_19928 (Uncharacterized protein); WR25_15986 (Uncharacterized protein)
Mixed, incl. Chromosome, telomeric region, and MAPK signaling pathway - plant: WR25_01743 (Uncharacterized protein); WR25_10498 (RRM domain-containing protein); WR25_04248 (Uncharacterized protein); WR25_09042 (Uncharacterized protein); WR25_07969 (Uncharacterized protein); WR25_13993 (RRM domain-containing protein); WR25_22998 (Uncharacterized protein); WR25_24740 (B30.2/SPRY domain-containing protein); WR25_03094 (RRM domain-containing protein); WR25_03093 (RRM domain-containing protein); WR25_17309 (Uncharacterized protein); WR25_19819 (Uncharacterized protein); WR25_08663 (Uncharacterized protein); WR25_06033 (RanBP2-type domain-containing protein); WR25_15245 (Uncharacterized protein); WR25_19928 (Uncharacterized protein)
Mixed, incl. TAR DNA-binding protein 43, N-terminal, and Negative regulation of mRNA metabolic process: WR25_01743 (Uncharacterized protein); WR25_10498 (RRM domain-containing protein); WR25_04248 (Uncharacterized protein); WR25_09042 (Uncharacterized protein); WR25_07969 (Uncharacterized protein); WR25_22998 (Uncharacterized protein); WR25_24740 (B30.2/SPRY domain-containing protein); WR25_19819 (Uncharacterized protein); WR25_06033 (RanBP2-type domain-containing protein); WR25_15245 (Uncharacterized protein)
Mixed, incl. Negative regulation of mRNA metabolic process, and AAA domain: WR25_10498 (RRM domain-containing protein); WR25_04248 (Uncharacterized protein); WR25_09042 (Uncharacterized protein); WR25_24740 (B30.2/SPRY domain-containing protein); WR25_19819 (Uncharacterized protein)
Mixed, incl. Negative regulation of RNA splicing, and Positive regulation of mRNA splicing, via spliceosome: WR25_13993 (RRM domain-containing protein); WR25_03094 (RRM domain-containing protein); WR25_17309 (Uncharacterized protein); WR25_08663 (Uncharacterized protein); WR25_19928 (Uncharacterized protein)
Mixed, incl. U2AF complex, and Positive regulation of mRNA splicing, via spliceosome: WR25_13551 (RRM domain-containing protein); WR25_17395 (RRM domain-containing protein); WR25_04371 (RRM domain-containing protein); WR25_07532 (Protein kinase domain-containing protein); WR25_12736 (Uncharacterized protein); WR25_19691 (Uncharacterized protein); WR25_17020 (RRM domain-containing protein); WR25_15335 (RRM domain-containing protein); WR25_16951 (Uncharacterized protein); WR25_25964 (RRM domain-containing protein); WR25_14791 (RRM domain-containing protein); WR25_16453 (Uncharacterized protein); WR25_11860 (Uncharacterized protein); WR25_15976 (Uncharacterized protein); WR25_11072 (Protein kinase domain-containing protein); WR25_02596 (Uncharacterized protein); WR25_06116 (Uncharacterized protein); WR25_06117 (RRM domain-containing protein); WR25_14219 (Uncharacterized protein); WR25_06104 (Uncharacterized protein); WR25_22124 (Uncharacterized protein)
Mixed, incl. U2AF complex, and Positive regulation of mRNA splicing, via spliceosome: WR25_13551 (RRM domain-containing protein); WR25_17395 (RRM domain-containing protein); WR25_04371 (RRM domain-containing protein); WR25_07532 (Protein kinase domain-containing protein); WR25_19691 (Uncharacterized protein); WR25_17020 (RRM domain-containing protein); WR25_16951 (Uncharacterized protein); WR25_25964 (RRM domain-containing protein); WR25_14791 (RRM domain-containing protein); WR25_16453 (Uncharacterized protein); WR25_11860 (Uncharacterized protein); WR25_15976 (Uncharacterized protein); WR25_11072 (Protein kinase domain-containing protein); WR25_06117 (RRM domain-containing protein); WR25_22124 (Uncharacterized protein)
